S-adenosylmethioninamine biosynthesis in Bipolaris maydis C5

Class: Amine and polyamine biosynthesis. Proteins placed by automatic annotation (unreviewed entries).

Other members. Genes: COCHEDRAFT_1021108 (M2UWS1)
